Organism: Boseongicola aestuarii. Proteins placed by automatic annotation (unreviewed entries).

Member: 4-hydroxybenzoate polyprenyltransferase (EC 2.5.1.39). Genes: ubiA (BOA8489_01271, A0A238IXN2)
  all-trans-octaprenyl diphosphate + 4-hydroxybenzoate = 4-hydroxy-3-(all-trans-octaprenyl)benzoate + diphosphate [RHEA:27782]
Member: 2-methoxy-6-polyprenyl-1,4-benzoquinol methylase (EC 2.1.1.201); demethylmenaquinone methyltransferase (EC 2.1.1.163). Genes: ubiE_3 (BOA8489_01190, A0A238IXA9)
  a 2-methoxy-6-(all-trans-polyprenyl)benzene-1,4-diol + S-adenosyl-L-methionine = a 5-methoxy-2-methyl-3-(all-trans-polyprenyl)benzene-1,4-diol + S-adenosyl-L-homocysteine + H(+) [RHEA:28286]
  a 2-demethylmenaquinol + S-adenosyl-L-methionine = a menaquinol + S-adenosyl-L-homocysteine + H(+) [RHEA:42640]
Member: 3-demethylubiquinol 3-O-methyltransferase (EC 2.1.1.64); 2-polyprenyl-6-hydroxyphenol methylase (EC 2.1.1.222). Genes: ubiG_2 (BOA8489_03079, A0A238J2Q3)
  a 3-demethylubiquinol + S-adenosyl-L-methionine = a ubiquinol + S-adenosyl-L-homocysteine + H(+) [RHEA:44380]
  a 3-(all-trans-polyprenyl)benzene-1,2-diol + S-adenosyl-L-methionine = a 2-methoxy-6-(all-trans-polyprenyl)phenol + S-adenosyl-L-homocysteine + H(+) [RHEA:31411]
Other members. Genes: ubiB_1 (BOA8489_01189, A0A238IXG0), ubiF (BOA8489_01029, A0A238IYU6), ubiI (BOA8489_02991, A0A238J4H6)

Pathway: ubiquinone biosynthesis (cofactor biosynthesis) in Boseongicola aestuarii.
